Organism: Brassica rapa
Source: MapMan bin assignment (PLAZA 5.0)

Nucleoporin (3):
BraA06t23919Z, BraA09t37433Z, BraA08t35313Z

Nucleoporin (1):
BraA05t19484Z

Nucleoporin (2):
BraA01t00184Z, BraA08t34205Z

Nucleoporin (1):
BraA08t34603Z

Nucleoporin (1):
BraA05t22146Z

MapMan bin: Protein translocation > nucleus > nucleocytoplasmic transport > nuclear pore complex (NPC) > central subcomplex
Identifier: 23.5.1.1.6
Parent bin: Protein translocation > nucleus > nucleocytoplasmic transport > nuclear pore complex (NPC)
Child terms with annotated genes: Protein translocation > nucleus > nucleocytoplasmic transport > nuclear pore complex (NPC) > central subcomplex > nucleoporin (NUP98) (3); Protein translocation > nucleus > nucleocytoplasmic transport > nuclear pore complex (NPC) > central subcomplex > nucleoporin (NUP62) (1); Protein translocation > nucleus > nucleocytoplasmic transport > nuclear pore complex (NPC) > central subcomplex > nucleoporin (NUP58) (2); Protein translocation > nucleus > nucleocytoplasmic transport > nuclear pore complex (NPC) > central subcomplex > nucleoporin (NUP54) (1); Protein translocation > nucleus > nucleocytoplasmic transport > nuclear pore complex (NPC) > central subcomplex > nucleoporin (NUP35) (1)
